MapMan bin: Chromatin organisation > nucleosome remodeling > other chromatin remodeling activities > Rad54-like group
Species: Oryza alta
Database: MapMan bin assignment (PLAZA 5.0)
Identifier: 12.4.8.1
Parent bin: Chromatin organisation > nucleosome remodeling > other chromatin remodeling activities
Child terms with annotated genes: Chromatin organisation > nucleosome remodeling > other chromatin remodeling activities > Rad54-like group > chromatin remodeling factor (RAD54) (2); Chromatin organisation > nucleosome remodeling > other chromatin remodeling activities > Rad54-like group > chromatin remodeling factor (ATRX) (2)

Chromatin organisation > nucleosome remodeling > other chromatin remodeling activities > Rad54-like group > chromatin remodeling factor (RAD54) (2):
GWHGAZTO072555, GWHGAZTO020942

Chromatin organisation > nucleosome remodeling > other chromatin remodeling activities > Rad54-like group > chromatin remodeling factor (ATRX) (2):
GWHGAZTO008850, GWHGAZTO061213
